MapMan bin: Vesicle trafficking > endocytic trafficking > clathrin-independent machinery > adapter protein (Flotillin)
Species: Chenopodium quinoa
Database: MapMan bin assignment (PLAZA 5.0)
Identifier: 22.4.5.1
Parent bin: Vesicle trafficking > endocytic trafficking > clathrin-independent machinery

Genes assigned to this bin (11):
AUR62031565, AUR62012441, AUR62016600, LOC110698599, LOC110698892, AUR62007275, LOC110703254, AUR62031564, AUR62012440, AUR62007277, LOC110688902
